EMCN
Organism: Homo sapiens
Evidence: text mining, prediction, high-throughput screens or automatic expansion of pathway diagrams; not curated as such by hand
Identifier: Q9ULC0
Protein name: Endomucin

Text-mined or predicted regulation:
Transcription factors without a cited paper, each regulates transcription of EMCN: BRF2, DUX4, NCOA3, NME2 [ReMap, DoRothEA confidence D]; CEBPA, FOXA1 [PAZAR, ReMap, DoRothEA confidence B]; CTCF, EGR1, ESR1, GATA3, RUNX1, SPI1, STAT1, TFAP2C, TP53 [PAZAR, DoRothEA confidence D]; ETS1 [ARACNe-GTEx, PAZAR, DoRothEA confidence D]; TAL1 [ARACNe-GTEx, PAZAR, ReMap, DoRothEA confidence B]